A KEGG organism pathway
Organism: Auritidibacter sp. NML130574 (Prokaryotes > Bacteria > Actinomycetota > Auritidibacter)
Projected from a reference pathway through KEGG orthologs, so not all of it need apply to this organism.
Only part of this genome's gene assignments is listed here.

Reactions:
UDP-N-acetyl-alpha-D-glucosamine => UDP-N-acetyl-3-(1-carboxyvinyl)-D-glucosamine. Phosphoenolpyruvate + UDP-N-acetyl-alpha-D-glucosamine <=> UDP-N-acetyl-3-(1-carboxyvinyl)-D-glucosamine + Orthophosphate (R00660, EC 2.5.1.7). Catalysed by UDP-N-acetylglucosamine 1-carboxyvinyltransferase: murA (DCC27_001985).
UDP-N-acetyl-3-(1-carboxyvinyl)-D-glucosamine => UDP-N-acetylmuramate. UDP-N-acetylmuramate + NAD+ <=> UDP-N-acetyl-3-(1-carboxyvinyl)-D-glucosamine + NADH + H+ (R03191, EC 1.3.1.98). Catalysed by UDP-N-acetylmuramate dehydrogenase: DCC27_000160.
UDP-N-acetylmuramate => UDP-N-acetylmuramoyl-L-alanine. ATP + UDP-N-acetylmuramate + L-Alanine <=> ADP + Orthophosphate + UDP-N-acetylmuramoyl-L-alanine (R03193, EC 6.3.2.8). Catalysed by UDP-N-acetylmuramate--alanine ligase: DCC27_004625.
UDP-N-acetylmuramoyl-L-alanine => UDP-N-acetylmuramoyl-L-alanyl-D-glutamate. ATP + UDP-N-acetylmuramoyl-L-alanine + D-Glutamate <=> ADP + Orthophosphate + UDP-N-acetylmuramoyl-L-alanyl-D-glutamate (R02783, EC 6.3.2.9). Catalysed by UDP-N-acetylmuramoylalanine--D-glutamate ligase: DCC27_004640.
UDP-N-acetylmuramoyl-L-alanyl-gamma-D-glutamyl-L-lysine + D-Alanyl-D-alanine => UDPMurNAc(oyl-L-Ala-D-gamma-Glu-L-Lys-D-Ala-D-Ala). ATP + UDP-N-acetylmuramoyl-L-alanyl-gamma-D-glutamyl-L-lysine + D-Alanyl-D-alanine <=> ADP + Orthophosphate + UDPMurNAc(oyl-L-Ala-D-gamma-Glu-L-Lys-D-Ala-D-Ala) (R04573, EC 6.3.2.10). Catalysed by UDP-N-acetylmuramoyl-tripeptide--D-alanyl-D-alanine ligase: murF (DCC27_004650).
UDPMurNAc(oyl-L-Ala-D-gamma-Glu-L-Lys-D-Ala-D-Ala) + di-trans,poly-cis-Undecaprenyl phosphate => MurAc(oyl-L-Ala-D-gamma-Glu-L-Lys-D-Ala-D-Ala)-diphospho-undecaprenol. UDPMurNAc(oyl-L-Ala-D-gamma-Glu-L-Lys-D-Ala-D-Ala) + di-trans,poly-cis-Undecaprenyl phosphate <=> UMP + MurAc(oyl-L-Ala-D-gamma-Glu-L-Lys-D-Ala-D-Ala)-diphospho-undecaprenol (R05629, EC 2.7.8.13). Catalysed by phospho-N-acetylmuramoyl-pentapeptide-transferase: DCC27_004645.
MurAc(oyl-L-Ala-D-gamma-Glu-L-Lys-D-Ala-D-Ala)-diphospho-undecaprenol => Undecaprenyl-diphospho-N-acetylmuramoyl-(N-acetylglucosamine)-L-alanyl-gamma-D-glutamyl-L-lysyl-D-alanyl-D-alanine. MurAc(oyl-L-Ala-D-gamma-Glu-L-Lys-D-Ala-D-Ala)-diphospho-undecaprenol + UDP-N-acetyl-alpha-D-glucosamine <=> Undecaprenyl-diphospho-N-acetylmuramoyl-(N-acetylglucosamine)-L-alanyl-gamma-D-glutamyl-L-lysyl-D-alanyl-D-alanine + UDP (R05662, EC 2.4.1.227). Catalysed by UDP-N-acetylglucosamine--N-acetylmuramyl-(pentapeptide) pyrophosphoryl-undecaprenol N-acetylglucosamine transferase: murG (DCC27_004630).
UDP-N-acetylmuramoyl-L-alanyl-D-glutamate => UDP-N-acetylmuramoyl-L-alanyl-gamma-D-glutamyl-meso-2,6-diaminopimelate. ATP + UDP-N-acetylmuramoyl-L-alanyl-D-glutamate + meso-2,6-Diaminoheptanedioate <=> ADP + Orthophosphate + UDP-N-acetylmuramoyl-L-alanyl-gamma-D-glutamyl-meso-2,6-diaminopimelate (R02788, EC 6.3.2.13). Catalysed by UDP-N-acetylmuramoyl-L-alanyl-D-glutamate--2,6-diaminopimelate ligase: DCC27_004655.
UDP-N-acetylmuramoyl-L-alanyl-gamma-D-glutamyl-meso-2,6-diaminopimelate + D-Alanyl-D-alanine => UDP-N-acetylmuramoyl-L-alanyl-D-glutamyl-6-carboxy-L-lysyl-D-alanyl-D-alanine. ATP + UDP-N-acetylmuramoyl-L-alanyl-gamma-D-glutamyl-meso-2,6-diaminopimelate + D-Alanyl-D-alanine <=> ADP + Orthophosphate + UDP-N-acetylmuramoyl-L-alanyl-D-glutamyl-6-carboxy-L-lysyl-D-alanyl-D-alanine (R04617, EC 6.3.2.10). Catalysed by UDP-N-acetylmuramoyl-tripeptide--D-alanyl-D-alanine ligase: murF.
UDP-N-acetylmuramoyl-L-alanyl-D-glutamyl-6-carboxy-L-lysyl-D-alanyl-D-alanine + di-trans,poly-cis-Undecaprenyl phosphate => Undecaprenyl-diphospho-N-acetylmuramoyl-L-alanyl-D-glutamyl-meso-2,6-diaminopimeloyl-D-alanyl-D-alanine. UDP-N-acetylmuramoyl-L-alanyl-D-glutamyl-6-carboxy-L-lysyl-D-alanyl-D-alanine + di-trans,poly-cis-Undecaprenyl phosphate <=> UMP + Undecaprenyl-diphospho-N-acetylmuramoyl-L-alanyl-D-glutamyl-meso-2,6-diaminopimeloyl-D-alanyl-D-alanine (R05630, EC 2.7.8.13). Catalysed by phospho-N-acetylmuramoyl-pentapeptide-transferase: DCC27_004645.
Undecaprenyl-diphospho-N-acetylmuramoyl-L-alanyl-D-glutamyl-meso-2,6-diaminopimeloyl-D-alanyl-D-alanine => Undecaprenyl-diphospho-N-acetylmuramoyl-(N-acetylglucosamine)-L-alanyl-D-glutamyl-meso-2,6-diaminopimeloyl-D-alanyl-D-alanine. Undecaprenyl-diphospho-N-acetylmuramoyl-L-alanyl-D-glutamyl-meso-2,6-diaminopimeloyl-D-alanyl-D-alanine + UDP-N-acetyl-alpha-D-glucosamine <=> Undecaprenyl-diphospho-N-acetylmuramoyl-(N-acetylglucosamine)-L-alanyl-D-glutamyl-meso-2,6-diaminopimeloyl-D-alanyl-D-alanine + UDP (R05032, EC 2.4.1.227). Catalysed by UDP-N-acetylglucosamine--N-acetylmuramyl-(pentapeptide) pyrophosphoryl-undecaprenol N-acetylglucosamine transferase: murG.
UDP-N-acetyl-3-(1-carboxyvinyl)-D-glucosamine => UDP-N-acetylmuramate. UDP-N-acetylmuramate + NADP+ <=> UDP-N-acetyl-3-(1-carboxyvinyl)-D-glucosamine + NADPH + H+ (R03192, EC 1.3.1.98). Catalysed by UDP-N-acetylmuramate dehydrogenase: DCC27_000160.
D-Alanine <=> D-Alanyl-D-alanine. ATP + 2 D-Alanine <=> ADP + Orthophosphate + D-Alanyl-D-alanine (R01150, EC 6.3.2.4). Catalysed by D-alanine-D-alanine ligase: DCC27_002000.
trans,trans-Farnesyl diphosphate => di-trans,poly-cis-Undecaprenyl diphosphate. trans,trans-Farnesyl diphosphate + 8 Isopentenyl diphosphate <=> di-trans,poly-cis-Undecaprenyl diphosphate + 8 Diphosphate (R06447, EC 2.5.1.31). Catalysed by undecaprenyl diphosphate synthase: DCC27_003860.
di-trans,poly-cis-Undecaprenyl diphosphate => di-trans,poly-cis-Undecaprenyl phosphate. di-trans,poly-cis-Undecaprenyl diphosphate + H2O <=> di-trans,poly-cis-Undecaprenyl phosphate + Orthophosphate (R05627, EC 3.6.1.27). Catalysed by undecaprenyl-diphosphatase: DCC27_003610.

Other genes on the map:
DCC27_004660: penicillin-binding protein 2 [K03587; EC 3.4.16.4]
DCC27_008775: hypothetical protein [K07259; EC 3.4.16.4, 3.4.21.-]
DCC27_000515: D-alanyl-D-alanine carboxypeptidase family protein [K07260; EC 3.4.17.14]

Name of this pathway: Peptidoglycan biosynthesis - Auritidibacter sp. NML130574
KEGG pathway aul00550
Class: Metabolism > Glycan biosynthesis and metabolism

Peptidoglycan is a macromolecule made of long aminosugar strands cross-linked by short peptides. It forms the cell wall in bacteria surrounding the cytoplasmic membrane. The glycan strands are typically comprised of repeating N-acetylglucosamine (GlcNAc) and N-acetylmuramic acid (MurNAc) disaccharides. Each MurNAc is linked to a peptide of three to five amino acid residues. Disaccharide subunits are first assembled on the cytoplasmic side of the bacterial membrane on a polyisoprenoid anchor (lipid I and II). Polymerization of disaccharide subunits by transglycosylases and cross-linking of glycan strands by transpeptidases occur on the other side of the membrane. Bacterial cell wall biosynthesis inhibitors form a major class of antibiotics.
